Alpha-ribazole biosynthesis in Jiangella alkaliphila

Class: Nucleoside biosynthesis. Proteins placed by automatic annotation (unreviewed entries).

Sub-pathway: alpha-ribazole from 5,6-dimethylbenzimidazole
Step 1 of 2: nicotinate-nucleotide--dimethylbenzimidazole phosphoribosyltransferase (EC 2.4.2.21). Genes: cobT (SAMN04488563_1041, A0A1H2HH26)
  5,6-dimethylbenzimidazole + nicotinate beta-D-ribonucleotide = alpha-ribazole 5'-phosphate + nicotinate + H(+) [RHEA:11196]
